Regulon: ORGLA08G0193700 targets (part 4 of 4)
Species: Oryza glaberrima
Database: PlantRegMap
Method: promoter motif matches that lie in conserved elements or pass the FunTFBS conservation filter

Targets with a motif in a conserved element, continued:
ORGLA08G0003700, ORGLA03G0163800, ORGLA04G0180300, ORGLA03G0072000, ORGLA03G0165000, ORGLA11G0100100, ORGLA01G0308700, ORGLA07G0176400, ORGLA05G0163100, ORGLA06G0020200, ORGLA12G0160900, EPlOGLG00000020791, ORGLA08G0082400, ORGLA07G0259300, ORGLA03G0159300, ORGLA06G0265800, ORGLA01G0008800, ORGLA04G0112800, ORGLA08G0066600, ORGLA05G0200200, ORGLA02G0042500, ORGLA06G0279700, EPlOGLG00000031370, ORGLA09G0150800, ORGLA07G0034300,
ORGLA08G0093100, ORGLA03G0246400, ORGLA01G0266500, ORGLA03G0379000, ORGLA07G0056400, ORGLA12G0026900, ORGLA11G0198500, ORGLA11G0020100, EPlOGLG00000002908, ORGLA02G0287800, ORGLA02G0183500, EPlOGLG00000000050, ORGLA05G0206600, ORGLA09G0068400, MCM7, ORGLA02G0041000, ORGLA03G0000800, ORGLA03G0130400, ORGLA05G0202800, ORGLA03G0026700, ORGLA04G0164700, ORGLA09G0127700, ORGLA02G0024400, ORGLA03G0104900, ORGLA12G0128100,
ORGLA02G0212000, ORGLA01G0022300, ORGLA08G0064900, ORGLA02G0166800, ORGLA01G0174200, ORGLA01G0047900, EPlOGLG00000009174, EPlOGLG00000019980, ORGLA04G0252500, ORGLA05G0209300, ORGLA03G0265900, ORGLA06G0018000, ORGLA11G0171700, ORGLA03G0150300, ORGLA05G0159100, ORGLA03G0058300, ORGLA05G0059900, ORGLA09G0042200, ORGLA04G0121700, ORGLA08G0063300, ORGLA01G0046100, ORGLA06G0175700, ORGLA04G0265200, ORGLA07G0156400, EPlOGLG00000001250,
ORGLA06G0023400, ORGLA02G0206000, ORGLA08G0150100, EPlOGLG00000014954, EPlOGLG00000009479, ORGLA03G0363800, ORGLA04G0257000, ORGLA04G0244300, ORGLA02G0124600, ORGLA03G0140100, ORGLA01G0124500, ORGLA04G0071500, ORGLA06G0064900, ORGLA06G0007500, EPlOGLG00000019891, ORGLA02G0139600, ORGLA02G0153600, ORGLA02G0020800, ORGLA04G0003300, ORGLA03G0140900, ORGLA03G0055100, ORGLA07G0050600, ORGLA04G0087700, ORGLA07G0135900, ORGLA04G0124900,
ORGLA12G0173500, EPlOGLG00000037101, ORGLA06G0122400, ORGLA01G0253200, ORGLA02G0015500, ORGLA12G0011900, ORGLA10G0146000, ORGLA01G0334300, ORGLA01G0201200, ORGLA02G0258400, ORGLA03G0325400, ORGLA03G0119000, ORGLA02G0096100, ORGLA03G0006700, ORGLA01G0156500, ORGLA07G0209400, ORGLA08G0070200, EPlOGLG00000030770, ORGLA03G0092800, EPlOGLG00000026504, ORGLA06G0033400, ORGLA03G0198900, EPlOGLG00000006697, ORGLA03G0130700, ORGLA12G0196500,
EPlOGLG00000008247, ORGLA07G0023400, ORGLA10G0023100, EPlOGLG00000010665, EPlOGLG00000004256, ORGLA01G0276000, ORGLA08G0019700, ORGLA03G0358000, EPlOGLG00000011952, ORGLA01G0322700, ORGLA03G0304300, EPlOGLG00000020776, ORGLA03G0355600, EPlOGLG00000023218, ORGLA09G0042800, ORGLA02G0051300, EPlOGLG00000034833, ORGLA09G0167900, ORGLA01G0004100, ORGLA02G0146600, ORGLA06G0018600, ORGLA03G0268400, EPlOGLG00000036003, EPlOGLG00000008811, ORGLA11G0103500,
ORGLA03G0024700, ORGLA11G0048100, ORGLA07G0189600, ORGLA10G0138600, ORGLA03G0004700, ORGLA02G0036100, ORGLA02G0349000, ORGLA03G0056600, ORGLA05G0107000, ORGLA04G0089100, ORGLA03G0405600, EPlOGLG00000015667, ORGLA02G0247300, ORGLA05G0011700, EPlOGLG00000025478, ORGLA02G0081700, ORGLA03G0359400, ORGLA02G0252000, ORGLA01G0078800, ORGLA10G0144200, ORGLA01G0293300, ORGLA12G0044500, ORGLA07G0205000, ORGLA05G0166500, ORGLA01G0332300,
EPlOGLG00000040719, ORGLA08G0157400, ORGLA02G0131300, ORGLA01G0047700, ORGLA10G0067100, ORGLA09G0057000, ORGLA03G0046300, EPlOGLG00000015028, ORGLA04G0090000, ORGLA02G0324800, ORGLA04G0075000, ORGLA03G0287600, ORGLA04G0119100, ORGLA07G0245000, EPlOGLG00000024230, EPlOGLG00000032718, ORGLA12G0086500, ORGLA01G0210500, EPlOGLG00000014729, ORGLA09G0099300, ORGLA04G0080800, EPlOGLG00000006142, ORGLA11G0125000, EPlOGLG00000039443, ORGLA06G0071000,
EPlOGLG00000025041, ORGLA02G0256300, ORGLA04G0222400, ORGLA03G0134900, EPlOGLG00000002101, ORGLA01G0289600, ORGLA06G0001500, ORGLA03G0031100, ORGLA07G0209500, ORGLA03G0320600, EPlOGLG00000001821, EPlOGLG00000003139, ORGLA01G0289500, ORGLA07G0249600, ORGLA11G0197700, ORGLA06G0051900, ORGLA12G0197200, EPlOGLG00000035225, ORGLA06G0041700, ORGLA05G0131000, ORGLA03G0031800, ORGLA01G0401700, ORGLA01G0210600, ORGLA09G0137700, ORGLA06G0039700,
ORGLA03G0288500, ORGLA07G0072700, ORGLA05G0043500, ORGLA07G0231700, ORGLA03G0068700, EPlOGLG00000030445, ORGLA01G0077900, ORGLA06G0197500, ORGLA04G0123800, ORGLA03G0157000, ORGLA01G0007200, ORGLA03G0361700, ORGLA03G0117000, ORGLA07G0013300, ORGLA02G0011400, ORGLA04G0007300, ORGLA03G0076600, EPlOGLG00000031452, ORGLA03G0147200, EPlOGLG00000018817, ORGLA02G0289600, EPlOGLG00000005652, ORGLA08G0028700, EPlOGLG00000003175, ORGLA03G0376000,
ORGLA07G0128600, ORGLA02G0258300, ORGLA02G0274100, ORGLA03G0162500, ORGLA12G0172900, ORGLA11G0094300, ORGLA04G0196900, ORGLA01G0249600, ORGLA12G0124300, ORGLA10G0144900, ORGLA02G0272300, ORGLA02G0251000, ORGLA12G0099700, EPlOGLG00000024503, ORGLA02G0246700, ORGLA06G0203700, ORGLA10G0125100, ORGLA03G0308600, ORGLA04G0265600, ORGLA03G0170800, EPlOGLG00000031495, EPlOGLG00000020655, EPlOGLG00000017380, ORGLA11G0140100, EPlOGLG00000030808,
EPlOGLG00000030375, ORGLA02G0239400, ORGLA03G0163400, ORGLA05G0137400, ORGLA12G0047100, ORGLA03G0159000, ORGLA09G0015700, EPlOGLG00000016374, ORGLA01G0156200, ORGLA09G0164100, ORGLA01G0263600, ORGLA01G0198300, ORGLA06G0009400, ORGLA06G0074600, ORGLA01G0328500, EPlOGLG00000034015, ORGLA05G0230500, ORGLA02G0277200, ORGLA09G0041800, ORGLA06G0090600, ORGLA06G0205100, ORGLA08G0044500, ORGLA09G0126200, ORGLA07G0152200, ORGLA02G0090100,
ORGLA07G0144400, ORGLA04G0114100, ORGLA07G0193800, ORGLA05G0049400, ORGLA02G0094400, ORGLA01G0243900, ORGLA04G0156000, ORGLA04G0169300, ORGLA03G0025100, EPlOGLG00000018454, ORGLA06G0200700, EPlOGLG00000017003, ORGLA01G0313400, ORGLA02G0289100, ORGLA01G0261000, ORGLA02G0145900, EPlOGLG00000011484, ORGLA03G0338100, ORGLA08G0072700, ORGLA04G0278500, ORGLA04G0091800, ORGLA01G0046500, ORGLA01G0392200, ORGLA03G0217400, ORGLA01G0207700,
EPlOGLG00000020085, ORGLA09G0166700, ORGLA05G0030300, EPlOGLG00000023633, ORGLA01G0140100, ORGLA01G0207400, ORGLA01G0316900, ORGLA05G0232500, EPlOGLG00000020824, ORGLA05G0142700, ORGLA07G0032200, ORGLA06G0139400, ORGLA03G0011700, ORGLA01G0377500, ORGLA03G0087400, ORGLA03G0324400, ORGLA05G0064500, EPlOGLG00000013972, ORGLA02G0275000, ORGLA01G0349500, ORGLA02G0219700, ORGLA03G0094800, ORGLA01G0094300, ORGLA01G0277800, ORGLA05G0141000,
EPlOGLG00000036480, ORGLA02G0323000, ORGLA12G0001900, ORGLA01G0253600, ORGLA02G0052500, ORGLA04G0098100, ORGLA10G0141600, ORGLA04G0201200, ORGLA07G0035500, ORGLA08G0219000, ORGLA01G0175200, ORGLA03G0294300, ORGLA06G0032500, ORGLA03G0123200, ORGLA08G0199900, EPlOGLG00000034874, ORGLA05G0121600, ORGLA08G0125500, ORGLA02G0309900, ORGLA03G0238200, ORGLA02G0285500, ORGLA01G0301700, ORGLA05G0235000, ORGLA02G0228800, ORGLA09G0184300,
ORGLA11G0003800, ORGLA02G0301400, ORGLA10G0134700, EPlOGLG00000035250, ORGLA05G0016400, ORGLA01G0266600, ORGLA03G0370000, ORGLA02G0011700, ORGLA05G0123500, ORGLA05G0112600, ORGLA12G0010600, ORGLA07G0031000, ORGLA07G0153500, ORGLA04G0156900, ORGLA09G0165200, ORGLA02G0246400, ORGLA07G0164500, ORGLA09G0170900, ORGLA01G0304900, ORGLA01G0210900, EPlOGLG00000015591, ORGLA01G0334200, ORGLA12G0184000, ORGLA01G0041000, ORGLA02G0227700,
EPlOGLG00000026936, ORGLA01G0378500, ORGLA02G0254200, ORGLA03G0349000, ORGLA10G0015400, ORGLA12G0161900, ORGLA04G0240000, ORGLA01G0196100, EPlOGLG00000033297, ORGLA06G0195300, EPlOGLG00000013741, ORGLA04G0233000, ORGLA02G0292900, ORGLA11G0219900, EPlOGLG00000025939, ORGLA01G0317600, ORGLA10G0127900, ORGLA04G0249100, EPlOGLG00000001515, ORGLA05G0211400, ORGLA03G0373600, ORGLA01G0183000, ORGLA01G0379400, ORGLA01G0236000, ORGLA03G0355200,
ORGLA03G0112600, ORGLA04G0238100, ORGLA01G0365900, ORGLA02G0028800, ORGLA03G0026400, ORGLA05G0136000, ORGLA06G0107800, ORGLA06G0195100, EPlOGLG00000001966, ORGLA03G0417500, ORGLA03G0000500, ORGLA07G0131200, ORGLA08G0012400, ORGLA05G0111300, ORGLA09G0121000, ORGLA02G0001100, ORGLA04G0253500, ORGLA02G0219600, ORGLA01G0051500, EPlOGLG00000017742, ORGLA09G0123000, ORGLA05G0190000, ORGLA04G0197600, ORGLA01G0182100, ORGLA08G0070400,
ORGLA07G0158700, ORGLA11G0034000, ORGLA01G0271200, ORGLA09G0093700, EPlOGLG00000018976, EPlOGLG00000031704, ORGLA01G0324800, ORGLA12G0002600, ORGLA03G0337500, ORGLA05G0169700, ORGLA11G0019600, ORGLA04G0100900, ORGLA11G0023900, ORGLA05G0139800, ORGLA02G0127000, ORGLA02G0215600, ORGLA04G0247200, ORGLA12G0021200, EPlOGLG00000038133, ORGLA06G0277200, ORGLA03G0264100, EPlOGLG00000012284, ORGLA10G0021800, ORGLA02G0244300, ORGLA05G0202500,
ORGLA02G0158800, ORGLA03G0010200, ORGLA02G0088500, ORGLA01G0360300, EPlOGLG00000028736, ORGLA08G0170600, ORGLA04G0198800, ORGLA04G0257600, ORGLA06G0135800, ORGLA08G0068500, ORGLA01G0048700, ORGLA02G0179400, ORGLA10G0132400, ORGLA06G0109900, ORGLA05G0135100, EPlOGLG00000020291, ORGLA06G0164000, ORGLA03G0334400, ORGLA12G0078700, ORGLA06G0060500, ORGLA04G0029100, ORGLA05G0187900, ORGLA03G0114300, ORGLA02G0297900, ORGLA03G0316400,
EPlOGLG00000022895, EPlOGLG00000019939, ORGLA02G0220600, ORGLA03G0057400, ORGLA05G0205000, ORGLA05G0128400, ORGLA01G0202000, ORGLA07G0147600, ORGLA03G0183900, ORGLA05G0011900, EPlOGLG00000025891, EPlOGLG00000002660, ORGLA07G0095700, ORGLA07G0210600, EPlOGLG00000008150, ORGLA01G0168800, ORGLA06G0209100, ORGLA03G0288100, ORGLA11G0015100, ORGLA09G0140600, ORGLA03G0347700, ORGLA01G0282500, EPlOGLG00000025431, ORGLA08G0170900, EPlOGLG00000018274,
ORGLA02G0271800, ORGLA08G0085000, ORGLA05G0074200, ORGLA01G0051700, EPlOGLG00000011772, ORGLA04G0183000, ORGLA04G0191200, ORGLA01G0203100, ORGLA06G0057700, ORGLA03G0282100, ORGLA07G0181200, ORGLA02G0306200, ORGLA05G0214000, EPlOGLG00000019791, ORGLA07G0015100, EPlOGLG00000015663, ORGLA01G0158200, ORGLA06G0152000, ORGLA09G0035800, ORGLA03G0360700, ORGLA01G0404100, ORGLA01G0219000, ORGLA01G0216900, ORGLA12G0116900, ORGLA02G0074400,
ORGLA10G0054100, EPlOGLG00000031411, ORGLA09G0151900, ORGLA11G0012700, ORGLA08G0091600, ORGLA04G0169100, ORGLA12G0133100, ORGLA03G0196900, ORGLA05G0131200, ORGLA01G0315000, ORGLA05G0156500, ORGLA03G0047400, ORGLA03G0351300, EPlOGLG00000038678, ORGLA06G0211300, EPlOGLG00000023770, EPlOGLG00000022386, ORGLA06G0076500, ORGLA03G0342900, ORGLA03G0256600, EPlOGLG00000031961, ORGLA01G0337500, ORGLA12G0078200, EPlOGLG00000007640, EPlOGLG00000025374,
ORGLA01G0209000, ORGLA09G0165400, ORGLA07G0197200, ORGLA02G0117400, ORGLA03G0380900, ORGLA03G0135400, ORGLA01G0320600, ORGLA02G0177100, ORGLA02G0179500, ORGLA01G0198700, ORGLA03G0297000, EPlOGLG00000012260, ORGLA06G0182200, ORGLA12G0043700, ORGLA02G0073300, EPlOGLG00000010712, ORGLA10G0107800, EPlOGLG00000004421, ORGLA05G0129400, ORGLA03G0232200, ORGLA02G0283500, ORGLA07G0074800, ORGLA10G0064100, ORGLA03G0127000, ORGLA03G0353900,
ORGLA06G0207600, ORGLA01G0274300, ORGLA02G0311000, ORGLA01G0328300, EPlOGLG00000038196, EPlOGLG00000021683, ORGLA03G0172800, ORGLA06G0096400, ORGLA04G0167900, EPlOGLG00000011941, ORGLA11G0108600, ORGLA03G0102300, ORGLA05G0085600, ORGLA01G0316000, ORGLA10G0021500, ORGLA08G0235200, ORGLA08G0024400, ORGLA04G0157700, EPlOGLG00000013651, ORGLA01G0070400, ORGLA04G0172800, ORGLA03G0081500, ORGLA04G0099000, ORGLA02G0288900, ORGLA03G0087000,
ORGLA01G0045800, ORGLA09G0154300, ORGLA05G0013700, ORGLA02G0315600, EPlOGLG00000026806, ORGLA02G0077900, ORGLA01G0058800, ORGLA12G0028500, ORGLA01G0312800, ORGLA01G0361000, EPlOGLG00000024277, EPlOGLG00000030054, ORGLA04G0153500, ORGLA01G0203700, ORGLA01G0304800, ORGLA05G0073800, ORGLA01G0181900, ORGLA05G0047900, ORGLA01G0391400, ORGLA07G0098300, ORGLA04G0126500, ORGLA04G0247000, ORGLA03G0104500, ORGLA02G0186700, ORGLA01G0310800,
EPlOGLG00000018182, EPlOGLG00000026407, ORGLA03G0350300, ORGLA01G0248100, EPlOGLG00000006400, ORGLA04G0240800, ORGLA01G0032600, ORGLA04G0115000, EPlOGLG00000018814, ORGLA08G0075900, ORGLA03G0048400, ORGLA11G0030600, ORGLA03G0125700, EPlOGLG00000015557, ORGLA03G0413300, ORGLA02G0302100, EPlOGLG00000006181, ORGLA04G0048700, EPlOGLG00000013778, ORGLA07G0059900, ORGLA02G0000600, ORGLA01G0040200, ORGLA01G0233800, ORGLA01G0162600, ORGLA06G0052200,
ORGLA01G0096000, ORGLA03G0146500, ORGLA06G0074900, ORGLA03G0069300, ORGLA02G0020200, EPlOGLG00000001511, ORGLA04G0281600, ORGLA02G0294900, EPlOGLG00000022616, ORGLA04G0005100, ORGLA06G0070600, ORGLA04G0115300, ORGLA05G0216000, EPlOGLG00000005102, ORGLA06G0077400, ORGLA11G0209200, ORGLA07G0201600, ORGLA08G0192600, EPlOGLG00000030050, ORGLA12G0157500, ORGLA03G0280300, ORGLA10G0030000, EPlOGLG00000001664, ORGLA03G0301500, ORGLA10G0138900,
ORGLA11G0164800, ORGLA06G0160700, ORGLA02G0249800, ORGLA06G0223800, ORGLA06G0065300, EPlOGLG00000021326, ORGLA07G0218400, EPlOGLG00000026305, EPlOGLG00000038790, ORGLA01G0203000, ORGLA05G0113600, ORGLA04G0196400, ORGLA02G0320600, ORGLA03G0308900, ORGLA03G0030100, ORGLA07G0132900, EPlOGLG00000025143, EPlOGLG00000020496, ORGLA03G0199700, ORGLA08G0191200, ORGLA06G0049900, EPlOGLG00000031776, ORGLA04G0015300, ORGLA03G0374700, ORGLA02G0026000,
ORGLA03G0373900, ORGLA06G0067300, ORGLA11G0146400, EPlOGLG00000034616, EPlOGLG00000033156, EPlOGLG00000025840, EPlOGLG00000002107, ORGLA07G0031700, EPlOGLG00000004797, ORGLA03G0131600, ORGLA07G0182200, ORGLA10G0120100, ORGLA02G0136200, ORGLA05G0091400, ORGLA02G0075300, ORGLA04G0100100, EPlOGLG00000025256, ORGLA09G0166200, ORGLA03G0381600, ORGLA08G0220600, ORGLA03G0030600, ORGLA01G0350300, ORGLA04G0266400, ORGLA06G0038700, ORGLA04G0219000,
ORGLA09G0034600, ORGLA01G0230700, ORGLA03G0281200, EPlOGLG00000032798, ORGLA05G0168600, ORGLA04G0212300, ORGLA03G0213600, ORGLA08G0045000, EPlOGLG00000000811, EPlOGLG00000040364, EPlOGLG00000033010, ORGLA01G0140500, ORGLA05G0022200, ORGLA01G0297600, ORGLA03G0181100, ORGLA03G0357200, ORGLA06G0168500, ORGLA05G0203300, ORGLA09G0022500, ORGLA02G0156400, ORGLA08G0217000, ORGLA01G0053800, ORGLA03G0320500, ORGLA07G0118300, ORGLA11G0005800,
ORGLA05G0001600, EPlOGLG00000038550, EPlOGLG00000020100, EPlOGLG00000025432, ORGLA08G0040500, ORGLA05G0154700, ORGLA07G0244400, ORGLA03G0000200, ORGLA02G0083700, ORGLA06G0170700, ORGLA02G0067300, ORGLA03G0113100, ORGLA04G0229500, ORGLA01G0343800, ORGLA03G0287300, EPlOGLG00000011003, ORGLA02G0300000, ORGLA06G0045800, ORGLA03G0080200, ORGLA09G0101100, ORGLA01G0083600, ORGLA01G0023400, EPlOGLG00000035590, ORGLA12G0062700, ORGLA02G0218400,
ORGLA02G0071900, ORGLA01G0297300, ORGLA05G0073500, ORGLA12G0077700, EPlOGLG00000030823, ORGLA05G0089100, ORGLA08G0088200, EPlOGLG00000027096, EPlOGLG00000032105, ORGLA08G0036600, ORGLA06G0181400, ORGLA03G0186900, ORGLA05G0222500, ORGLA06G0080300, ORGLA04G0198400, ORGLA01G0244000, ORGLA12G0125600, ORGLA03G0363300, ORGLA04G0280900, ORGLA01G0206300, ORGLA10G0128000, ORGLA06G0051400, EPlOGLG00000013413, EPlOGLG00000001993, ORGLA01G0016000,
ORGLA08G0231300, ORGLA02G0056800, EPlOGLG00000021363, ORGLA06G0067400, ORGLA09G0128900, ORGLA03G0362300, ORGLA02G0131400, ORGLA03G0401200, ORGLA06G0052000, EPlOGLG00000013187, ORGLA07G0208900, ORGLA02G0111900, ORGLA03G0229500, ORGLA12G0126000, ORGLA01G0223200, ORGLA02G0289200, ORGLA04G0212100, ORGLA03G0322500, ORGLA03G0289500, ORGLA03G0301700, EPlOGLG00000026340, EPlOGLG00000017019, ORGLA04G0038900, ORGLA05G0108100, ORGLA05G0045000,
ORGLA10G0026000, ORGLA07G0122500, ORGLA09G0129500, ORGLA03G0228200, ORGLA01G0366000, ORGLA04G0218300, ORGLA04G0101000, ORGLA08G0146600, ORGLA09G0029500, EPlOGLG00000024406, ORGLA11G0010800, ORGLA01G0214300, ORGLA03G0109900, ORGLA03G0134400, ORGLA05G0146100, ORGLA11G0154000, ORGLA07G0120000, ORGLA02G0203500, ORGLA02G0176000, ORGLA05G0154500, ORGLA03G0012200, ORGLA01G0320200, ORGLA04G0007400, ORGLA01G0290600, ORGLA02G0265400,
ORGLA01G0126800, ORGLA10G0133500, ORGLA01G0251000, ORGLA07G0166800, EPlOGLG00000010111, ORGLA03G0049800, ORGLA05G0111400, ORGLA08G0109300, ORGLA02G0271400, ORGLA01G0051400, ORGLA02G0323700, ORGLA04G0152900, ORGLA08G0022000, ORGLA04G0074900, ORGLA04G0064500, ORGLA03G0041400, ORGLA02G0054600, ORGLA04G0059900, ORGLA09G0077400, ORGLA11G0045100, ORGLA05G0138000, ORGLA06G0188100, ORGLA08G0024200, ORGLA04G0140300, ORGLA11G0070500,
ORGLA03G0162900, ORGLA03G0345000, ORGLA03G0306900, ORGLA01G0065500, ORGLA05G0233300, EPlOGLG00000001615, ORGLA04G0038200, EPlOGLG00000000008, ORGLA02G0207600, ORGLA08G0150400, ORGLA02G0315500, ORGLA01G0345100, ORGLA07G0196700, ORGLA04G0085500, ORGLA03G0322400, ORGLA03G0305000, ORGLA03G0012100, ORGLA11G0177800, ORGLA08G0112200, ORGLA04G0268300, ORGLA05G0001500, ORGLA07G0185200, ORGLA03G0352400, ORGLA03G0113000, ORGLA12G0134100,
ORGLA03G0107800, ORGLA03G0234200, ORGLA07G0047700, ORGLA04G0190200, ORGLA05G0216700, ORGLA09G0114700, ORGLA03G0414300, EPlOGLG00000011701, ORGLA12G0037900, ORGLA07G0210500, EPlOGLG00000017773, ORGLA04G0153200, ORGLA03G0259600, ORGLA03G0314400, EPlOGLG00000001983, RBCS, ORGLA05G0064300, ORGLA04G0158000, ORGLA04G0228100, ORGLA10G0136700, EPlOGLG00000015168, ORGLA01G0010500, ORGLA02G0220800, EPlOGLG00000040153, ORGLA01G0401500,
EPlOGLG00000041063, ORGLA01G0186500, ORGLA02G0243300, ORGLA11G0030500, ORGLA04G0165500, ORGLA03G0095300, EPlOGLG00000029426, ORGLA08G0057300, EPlOGLG00000027220, EPlOGLG00000009806, ORGLA02G0252800, ORGLA04G0175500, ORGLA01G0294200, ORGLA03G0286500, ORGLA03G0317000, EPlOGLG00000011854, ORGLA07G0214400, ORGLA02G0324400, ORGLA01G0192900, EPlOGLG00000024071, ORGLA08G0229300, ORGLA04G0077900, ORGLA06G0044200, ORGLA05G0099000, ORGLA09G0114900,
ORGLA06G0158600, EPlOGLG00000015955, ORGLA03G0312600, ORGLA03G0005900, ORGLA03G0044600, ORGLA12G0040400, ORGLA10G0143800, ORGLA03G0321700, ORGLA03G0039300, ORGLA02G0268600, ORGLA06G0273100, EPlOGLG00000035826, ORGLA02G0288400, ORGLA01G0311500, ORGLA08G0004700, ORGLA07G0075000, EPlOGLG00000024253, ORGLA03G0108100, ORGLA02G0042400, ORGLA11G0033000, ORGLA07G0118900, ORGLA12G0018000, ORGLA03G0287700, EPlOGLG00000020494, ORGLA10G0028200,
ORGLA04G0196000, ORGLA01G0048400, ORGLA01G0237200, ORGLA10G0137900, ORGLA05G0225900, ORGLA06G0142600, EPlOGLG00000001857, ORGLA04G0122400, ORGLA11G0212800, ORGLA05G0094400, ORGLA06G0045700, EPlOGLG00000006297, ORGLA04G0171700, ORGLA02G0041100, ORGLA06G0229000, ORGLA04G0139000, ORGLA10G0107400, ORGLA02G0153500, ORGLA08G0003800, ORGLA05G0131400, ORGLA10G0112600, ORGLA08G0131100, ORGLA01G0401800, ORGLA03G0105500, ORGLA07G0143900,
ORGLA12G0160800, ORGLA08G0161600, ORGLA01G0057500, ORGLA02G0246800, ORGLA10G0137400, ORGLA01G0295300, ORGLA04G0174400, ORGLA07G0181900, EPlOGLG00000017994, ORGLA06G0056200, ORGLA11G0178000, ORGLA06G0216500, ORGLA01G0147500, ORGLA07G0169200, ORGLA03G0104200, ORGLA03G0138400, ORGLA07G0245300, EPlOGLG00000029580, ORGLA03G0408600, Ogl11g0039H06_16, ORGLA01G0023000, ORGLA05G0145300, ORGLA05G0088400, ORGLA01G0096200, ORGLA11G0073200,
ORGLA03G0097200, ORGLA05G0085100, EPlOGLG00000038227, ORGLA08G0161800, ORGLA01G0204200, ORGLA08G0120200, ORGLA04G0090100, ORGLA02G0220200, ORGLA04G0136300, ORGLA07G0001300, ORGLA03G0066700, ORGLA08G0121300, ORGLA07G0092500, ORGLA06G0210500, ORGLA06G0292400, ORGLA06G0227000, ORGLA11G0039600, ORGLA03G0172600, ORGLA02G0018500, ORGLA04G0256700, ORGLA09G0095100, ORGLA03G0174600, EPlOGLG00000018694, ORGLA02G0003500, ORGLA12G0003500,
ORGLA06G0272700, ORGLA01G0306800, ORGLA03G0137300, EPlOGLG00000001976, ORGLA11G0116300, ORGLA06G0274100, ORGLA02G0205300, ORGLA01G0329400, EPlOGLG00000005718, ORGLA01G0104600, ORGLA03G0068200, ORGLA06G0171700, ORGLA08G0066900, ORGLA04G0132500, ORGLA07G0033000, ORGLA01G0303900, EPlOGLG00000031123, ORGLA04G0209700, ORGLA03G0089500, ORGLA08G0003100, EPlOGLG00000025452, ORGLA04G0267500, ORGLA06G0292200, ORGLA03G0149300, ORGLA07G0166600,
ORGLA02G0137900, ORGLA03G0004200, ORGLA09G0138000, ORGLA09G0094700, EPlOGLG00000039529, ORGLA02G0282000, ORGLA02G0028700, ORGLA08G0057000, ORGLA01G0242300, ORGLA01G0349900, ORGLA11G0042300, ORGLA03G0084000, ORGLA09G0063600, ORGLA05G0051600, ORGLA01G0331000, ORGLA07G0070500, ORGLA02G0238800, ORGLA05G0222700, ORGLA03G0301600, EPlOGLG00000003103, ORGLA05G0114100, ORGLA02G0177200, ORGLA01G0038800, EPlOGLG00000003914, ORGLA07G0127700,
ORGLA05G0150700, ORGLA02G0123600, ORGLA06G0057600, ORGLA09G0064500, ORGLA02G0048300, ORGLA01G0160800, ORGLA05G0028900, ORGLA07G0115700, ORGLA08G0041900, ORGLA09G0012600, ORGLA01G0074000, ORGLA11G0066800, ORGLA01G0186800, ORGLA02G0231600, ORGLA09G0092200, ORGLA05G0165300, EPlOGLG00000025457, ORGLA02G0281000, EPlOGLG00000026972, ORGLA03G0110700, ORGLA04G0161000, ORGLA09G0055700, ORGLA06G0052300, ORGLA06G0088200, ORGLA07G0243200,
ORGLA01G0341900, ORGLA01G0405600, ORGLA06G0231000, ORGLA09G0074400, ORGLA09G0136600, EPlOGLG00000021821, ORGLA07G0029200, ORGLA03G0086600, ORGLA02G0261800, ORGLA06G0068700, ORGLA08G0105200, EPlOGLG00000025070, ORGLA02G0168900, EPlOGLG00000004082, ORGLA05G0050100, EPlOGLG00000018844, ORGLA05G0207000, ORGLA01G0333800, ORGLA02G0007600, ORGLA08G0229400, ORGLA02G0066300, EPlOGLG00000019711, ORGLA01G0160200, ORGLA07G0071000, ORGLA03G0276900,
EPlOGLG00000002929, ORGLA05G0167300, EPlOGLG00000039361, ORGLA12G0104200, ORGLA12G0033900, EPlOGLG00000027556, ORGLA03G0380000, ORGLA05G0027900, ORGLA10G0098100, ORGLA10G0008000, ORGLA05G0059000, ORGLA03G0370800, ORGLA04G0148700, ORGLA11G0165400, ORGLA08G0031900, ORGLA06G0247800, ORGLA06G0264700, ORGLA12G0199900, ORGLA05G0045800, ORGLA07G0116300, ORGLA11G0143000, ORGLA05G0056400, EPlOGLG00000025435, ORGLA03G0306200, EPlOGLG00000003170,
ORGLA01G0058000, ORGLA01G0078900, ORGLA06G0192600, ORGLA06G0191600, ORGLA03G0040600, ORGLA07G0005400, EPlOGLG00000030051, ORGLA03G0050500, ORGLA04G0226900, ORGLA04G0012000, ORGLA04G0239100, EPlOGLG00000014442, ORGLA07G0251100, ORGLA12G0096700, ORGLA02G0106900, ORGLA03G0281900, ORGLA07G0030700, EPlOGLG00000030777, ORGLA07G0009600, ORGLA05G0023000, ORGLA06G0070100, EPlOGLG00000013610, ORGLA02G0240700, ORGLA10G0134400, ORGLA02G0160800,
ORGLA11G0171100, ORGLA03G0267800, ORGLA05G0232600, ORGLA07G0192400, ORGLA12G0117000, ORGLA02G0022300, ORGLA10G0064800, EPlOGLG00000006001, ORGLA08G0181700, ORGLA05G0224600, EPlOGLG00000010229, ORGLA08G0016100, ORGLA07G0266400, ORGLA09G0059100, ORGLA01G0209500, ORGLA02G0064400, ORGLA07G0090600, ORGLA03G0316800, ORGLA01G0364300, ORGLA11G0094700, ORGLA01G0160300, ORGLA03G0308400, ORGLA02G0302400, ORGLA04G0157000, ORGLA01G0293800,
EPlOGLG00000032173, ORGLA11G0169300, EPlOGLG00000035977, ORGLA05G0212700, ORGLA08G0028100, ORGLA03G0103900, EPlOGLG00000028856, ORGLA01G0285900, ORGLA06G0134800, ORGLA08G0220300, ORGLA01G0179600, ORGLA05G0043200, EPlOGLG00000038644, EPlOGLG00000040383, ORGLA07G0024500, ORGLA12G0141000, ORGLA06G0187000, ORGLA01G0126700, EPlOGLG00000001803, ORGLA02G0322900, ORGLA06G0199600, ORGLA02G0237400, ORGLA12G0024600, ORGLA05G0199700, ORGLA06G0293000,
EPlOGLG00000001795, ORGLA02G0136300, EPlOGLG00000038658, ORGLA01G0343300, ORGLA03G0061500, EPlOGLG00000023728, ORGLA01G0345800, EPlOGLG00000018689, ORGLA01G0060900, ORGLA01G0406500, ORGLA01G0184400, EPlOGLG00000031412, ORGLA09G0091200, ORGLA04G0165900, ORGLA06G0175900, ORGLA02G0247500, EPlOGLG00000036537, ORGLA05G0036400, ORGLA04G0260200, ORGLA12G0113000, ORGLA03G0038600, ORGLA06G0035500, ORGLA11G0052800, EPlOGLG00000025379, ORGLA09G0133900,
ORGLA12G0184200, ORGLA06G0204800, EPlOGLG00000014937, ORGLA01G0386000, ORGLA08G0144600, ORGLA01G0050200, ORGLA06G0176700, ORGLA05G0045600, ORGLA01G0098200, ORGLA04G0114500, ORGLA03G0158000, ORGLA06G0211000, ORGLA03G0067900, ORGLA03G0034200, ORGLA01G0094500, EPlOGLG00000019234, ORGLA08G0081600, ORGLA08G0148500, ORGLA03G0012700, ORGLA03G0026000, ORGLA05G0116000, ORGLA02G0056100, ORGLA09G0058400, ORGLA02G0004100, ORGLA08G0041600,
ORGLA04G0090300, ORGLA06G0230100, ORGLA03G0066600, ORGLA09G0078800, ORGLA05G0019600, ORGLA01G0148600, ORGLA06G0149800, ORGLA03G0283900, ORGLA02G0024900, ORGLA05G0026600, ORGLA03G0088500, ORGLA03G0048900, ORGLA06G0184300, ORGLA02G0062400, ORGLA06G0240700, ORGLA10G0125700, ORGLA06G0227400, ORGLA04G0189400, EPlOGLG00000002309, ORGLA10G0041900, ORGLA01G0372600, ORGLA11G0142200, EPlOGLG00000013733, ORGLA02G0317700, ORGLA01G0370100,
ORGLA01G0196800, ORGLA01G0314500, EPlOGLG00000026349, EPlOGLG00000001806, ORGLA01G0225700, ORGLA03G0162300, ORGLA01G0398800, ORGLA02G0207700, ORGLA04G0108000, ORGLA05G0064600, ORGLA07G0100200, ORGLA08G0195500, EPlOGLG00000018606, ORGLA04G0229200, ORGLA05G0016200, ORGLA03G0087800, ORGLA02G0001400, ORGLA03G0137900, ORGLA02G0213900, ORGLA03G0372400, EPlOGLG00000030473, ORGLA05G0195100, ORGLA07G0157800, ORGLA02G0282200, ORGLA04G0109600,
ORGLA12G0033000, ORGLA07G0001200, ORGLA09G0129300, ORGLA01G0240800, ORGLA04G0187500, ORGLA09G0142300, ORGLA01G0315400, ORGLA10G0079900, ORGLA05G0069200, EPlOGLG00000030651, ORGLA12G0001500, ORGLA04G0209500, EPlOGLG00000029696, ORGLA03G0015200, ORGLA04G0126000, ORGLA02G0226300, ORGLA11G0055900, ORGLA02G0019000, EPlOGLG00000006094, ORGLA04G0118700, ORGLA08G0045900, ORGLA01G0233200, ORGLA02G0101400, ORGLA01G0402800, ORGLA01G0270600,
ORGLA11G0047900, ORGLA04G0114300, EPlOGLG00000026785, ORGLA07G0155800, ORGLA06G0050700, ORGLA02G0234800, ORGLA04G0137700, ORGLA04G0028800, ORGLA10G0044900, ORGLA11G0183200, EPlOGLG00000020194, ORGLA02G0133300, ORGLA03G0030000, ORGLA03G0256700, ORGLA01G0080400, ORGLA06G0104500, ORGLA06G0093900, ORGLA10G0118400, ORGLA01G0090200, ORGLA07G0132500, ORGLA04G0131600, ORGLA01G0199700, EPlOGLG00000015404, ORGLA01G0299200, EPlOGLG00000019377,
ORGLA01G0342200, ORGLA03G0141100, ORGLA02G0208900, ORGLA02G0244500, EPlOGLG00000028607, ORGLA01G0326300, EPlOGLG00000016191, ORGLA03G0248000, ORGLA01G0051800, ORGLA10G0123400, ORGLA04G0194300, EPlOGLG00000038687, ORGLA02G0283700, ORGLA02G0009700, ORGLA08G0006300, ORGLA09G0115100, ORGLA02G0040700, EPlOGLG00000038618, ORGLA04G0180800, ORGLA01G0170200, ORGLA06G0225900, ORGLA01G0179500, ORGLA04G0210200, ORGLA06G0288200, ORGLA11G0203600,
EPlOGLG00000006324, ORGLA03G0324900, ORGLA03G0074200, ORGLA01G0018700, ORGLA07G0006000, ORGLA05G0028200, ORGLA05G0234200, EPlOGLG00000030042, ORGLA10G0072900, ORGLA02G0161800, ORGLA01G0249800, ORGLA08G0140200, ORGLA10G0120200, ORGLA03G0177800, ORGLA12G0053300, ORGLA12G0135300, ORGLA06G0151200, EPlOGLG00000030441, EPlOGLG00000030452, EPlOGLG00000000861, ORGLA04G0171800, ORGLA10G0119000, ORGLA03G0319000, ORGLA01G0046200, EPlOGLG00000020620,
ORGLA12G0141900, ORGLA02G0250200, EPlOGLG00000029513, ORGLA08G0012100, ORGLA02G0151100, ORGLA01G0385300, ORGLA08G0094600, ORGLA03G0158300, ORGLA08G0040900, EPlOGLG00000029912, ORGLA02G0284700, ORGLA03G0292500, ORGLA01G0092100, ORGLA09G0139600, ORGLA11G0141300, ORGLA02G0360300, ORGLA06G0236100, ORGLA01G0317200, EPlOGLG00000018597, ORGLA08G0138500, ORGLA01G0000900, ORGLA02G0211100, ORGLA08G0028300, EPlOGLG00000002326, ORGLA08G0223600,
ORGLA06G0226900, ORGLA09G0161800, ORGLA02G0310000, ORGLA01G0221400, ORGLA07G0123200, ORGLA12G0121000, EPlOGLG00000019672, ORGLA02G0287700, EPlOGLG00000031408, ORGLA10G0090300, ORGLA06G0104400, ORGLA04G0161200, ORGLA01G0219100, EPlOGLG00000034996, ORGLA05G0142300, ORGLA09G0034700, EPlOGLG00000020260, ORGLA09G0097200, ORGLA10G0138200, ORGLA10G0049500, ORGLA11G0051900, ORGLA03G0285700, ORGLA03G0150400, ORGLA07G0073400, EPlOGLG00000020976,
EPlOGLG00000036705, ORGLA06G0075200, ORGLA05G0202900, ORGLA02G0334000, EPlOGLG00000037363, ORGLA11G0130900, ORGLA04G0122100, ORGLA09G0119900, ORGLA08G0031600, EPlOGLG00000020481, ORGLA06G0079200, ORGLA03G0212800, ORGLA03G0089100, ORGLA12G0021900, ORGLA03G0055500, ORGLA02G0161500, ORGLA01G0188700, EPlOGLG00000029419, ORGLA04G0148300, ORGLA02G0298100, ORGLA09G0128500, EPlOGLG00000024762, ORGLA12G0202200, ORGLA02G0285600, ORGLA06G0221800,
ORGLA05G0212000, ORGLA01G0187900, ORGLA02G0209800, ORGLA06G0224300, ORGLA01G0267100, ORGLA06G0189000, ORGLA01G0305700, EPlOGLG00000023477, ORGLA11G0110400, EPlOGLG00000023971, ORGLA11G0044300, ORGLA05G0032000, ORGLA05G0136500, ORGLA07G0045900, ORGLA03G0002100, ORGLA12G0041300, ORGLA01G0235300, ORGLA02G0076800, ORGLA03G0264800, ORGLA01G0359400, ORGLA07G0254200, ORGLA01G0012600, ORGLA07G0207100, ORGLA05G0130300, ORGLA03G0069700,
ORGLA05G0241000, ORGLA10G0148000, ORGLA02G0065800, ORGLA03G0175600, EPlOGLG00000033084, EPlOGLG00000020296, ORGLA01G0148800, ORGLA02G0089300, ORGLA06G0244800, ORGLA01G0347400, ORGLA06G0203500, ORGLA04G0074400, ORGLA06G0015000, ORGLA12G0113600, ORGLA06G0202000, EPlOGLG00000012196, ORGLA02G0143500, ORGLA02G0196000, ORGLA03G0343700, ORGLA07G0166200, EPlOGLG00000031572, ORGLA02G0145500, ORGLA05G0140300, ORGLA10G0152000, ORGLA08G0124600,
EPlOGLG00000001505, EPlOGLG00000007025, ORGLA06G0017300, EPlOGLG00000041031, ORGLA01G0037400, ORGLA06G0112500, ORGLA02G0245800, EPlOGLG00000033186, EPlOGLG00000039958, ORGLA01G0334000, ORGLA03G0009600, ORGLA08G0187300, ORGLA05G0228500, ORGLA04G0138900, ORGLA01G0144200, ORGLA01G0282400, ORGLA04G0060000, ORGLA08G0177200, ORGLA02G0211500, ORGLA01G0201400, ORGLA09G0016600, ORGLA01G0120900, ORGLA08G0216000, ORGLA12G0096300, ORGLA03G0064400,
ORGLA07G0151600, ORGLA02G0041800, ORGLA02G0080200, ORGLA03G0289900, ORGLA04G0056700, ORGLA02G0142700, ORGLA06G0070500, ORGLA08G0153800, ORGLA03G0336300, ORGLA01G0000700, ORGLA03G0077400, EPlOGLG00000028124, ORGLA04G0280800, ORGLA12G0147700, ORGLA07G0110400, ORGLA06G0016700, ORGLA09G0001500, EPlOGLG00000008925, ORGLA05G0121000, ORGLA04G0229800, ORGLA05G0225000, ORGLA03G0012500, ORGLA01G0353500, ORGLA08G0025900, ORGLA04G0096300,
ORGLA06G0218700, ORGLA09G0163000, ORGLA08G0170400, ORGLA09G0000700, ORGLA02G0045800, ORGLA11G0108500
